Pyrimidine biosynthesis in Pseudanabaena PCC 7367

Genome GCF_000317065.1 (Cyanobacteriota); 9 of 10 orthologous groups present.

- PyrB, Asparta (COG0540; Hte carbamoyltransferase, catalytic subunit): PSE7367_RS04655 (WP_015164210.1, 327 aa)
- AllB, Dihydroorotase (COG0044; EC 3.5.2.3): PSE7367_RS11695 (WP_015165550.1, 426 aa), PSE7367_RS14615 (WP_015166130.1, 442 aa)
- PyrD, Dihydroorotate dehydrogenase (COG0167; EC 1.3.5.2): PSE7367_RS01160 (WP_015163524.1, 370 aa)
- PyrE, Orotate phosphoribosyltransferase (COG0461; EC 2.4.2.10): PSE7367_RS12830 (WP_015165787.1, 194 aa), PSE7367_RS13905 (WP_015165995.1, 538 aa)
- PyrF, Orotidine-5'-phosphate decarboxylase (COG0284; EC 4.1.1.23): PSE7367_RS13545 (WP_015165928.1, 249 aa), PSE7367_RS13905 (WP_015165995.1, 538 aa)
- Adk, Adenylate kinase (COG0563; EC 2.7.4.3): PSE7367_RS05410 (WP_015164368.1, 187 aa), PSE7367_RS17770 (WP_015166724.1, 182 aa), PSE7367_RS19295 (WP_041700287.1, 173 aa)
- PyrH, Uridylate kinase (COG0528; EC 2.7.4.22): PSE7367_RS11035 (WP_015165429.1, 244 aa)
- Ndk, Nucleoside diphosphate kinase (COG0105; EC 2.7.4.6): PSE7367_RS10880 (WP_015165397.1, 149 aa)
- PyrG, CTP synthase (UTP-ammonia lyase) (COG0504; EC 6.3.4.2): PSE7367_RS10285 (WP_015165284.1, 581 aa)
Not found in this genome: PyrC (COG0418)
